Organism: Trifolium pratense
Source: MapMan bin assignment (PLAZA 5.0)

Ribose isomerase (1):
TPR.G6999

3-epimerase (2):
TPR.G39334, TPR.G38298

Transketolase (2):
TPR.G10408, TPR.G31327

Transaldolase (2):
TPR.G12900, TPR.G9718

MapMan bin: Carbohydrate metabolism > oxidative pentose phosphate pathway > non-oxidative phase
Identifier: 3.9.2
Parent bin: Carbohydrate metabolism > oxidative pentose phosphate pathway
Child terms with annotated genes: Carbohydrate metabolism > oxidative pentose phosphate pathway > non-oxidative phase > ribose 5-phosphate isomerase (1); Carbohydrate metabolism > oxidative pentose phosphate pathway > non-oxidative phase > ribulose-phosphate 3-epimerase (2); Carbohydrate metabolism > oxidative pentose phosphate pathway > non-oxidative phase > transketolase (2); Carbohydrate metabolism > oxidative pentose phosphate pathway > non-oxidative phase > transaldolase (2)
